Organism: Tarenaya hassleriana
Source: MapMan bin assignment (PLAZA 5.0)

Genes assigned to this bin (2):
- THA.LOC104812039
- THA.LOC104813712

MapMan bin: RNA processing > pre-mRNA splicing > U6-associated LSm accessory ribonucleoprotein complex > component LSm3
Identifier: 16.2.3.3
Parent bin: RNA processing > pre-mRNA splicing > U6-associated LSm accessory ribonucleoprotein complex
